Folate biosynthesis - Camelus bactrianus (Bactrian camel)
KEGG pathway cbai00790
Organism: Camelus bactrianus (Bactrian camel) (Eukaryotes > Animals > Mammals > Artiodactyla)
Derived from the reference map by orthology, which does not show that the pathway is active here.
Class: Metabolism > Metabolism of cofactors and vitamins

[Tetrahydrobiopterin biosynthesis, GTP => BH4 (module M00842, complete in this genome)]
1) GTP => Formamidopyrimidine nucleoside triphosphate. GTP + H2O <=> Formamidopyrimidine nucleoside triphosphate (R00428, EC 3.5.4.16). Catalysed by GTP cyclohydrolase IA: GCH1 (105074592).
2) Formamidopyrimidine nucleoside triphosphate => 2,5-Diaminopyrimidine nucleoside triphosphate. Formamidopyrimidine nucleoside triphosphate + H2O <=> 2,5-Diaminopyrimidine nucleoside triphosphate + Formate (R05046, EC 3.5.4.16). Catalysed by GTP cyclohydrolase IA: GCH1.
3) 2,5-Diaminopyrimidine nucleoside triphosphate <=> 2,5-Diamino-6-(5'-triphosphoryl-3',4'-trihydroxy-2'-oxopentyl)-amino-4-oxopyrimidine (R05048, EC 3.5.4.16). Catalysed by GTP cyclohydrolase IA: GCH1.
4) 2,5-Diamino-6-(5'-triphosphoryl-3',4'-trihydroxy-2'-oxopentyl)-amino-4-oxopyrimidine => 7,8-Dihydroneopterin 3'-triphosphate. 7,8-Dihydroneopterin 3'-triphosphate + H2O <=> 2,5-Diamino-6-(5'-triphosphoryl-3',4'-trihydroxy-2'-oxopentyl)-amino-4-oxopyrimidine (R04639, EC 3.5.4.16). Catalysed by GTP cyclohydrolase IA: GCH1.
5) 7,8-Dihydroneopterin 3'-triphosphate => 6-Pyruvoyltetrahydropterin. 7,8-Dihydroneopterin 3'-triphosphate <=> 6-Pyruvoyltetrahydropterin + Triphosphate (R04286, EC 4.2.3.12). Catalysed by 6-pyruvoyltetrahydropterin/6-carboxytetrahydropterin synthase: PTS (105080062).
6) 6-Pyruvoyltetrahydropterin => Tetrahydrobiopterin. Tetrahydrobiopterin + 2 NADP+ <=> 6-Pyruvoyltetrahydropterin + 2 NADPH + 2 H+ (R08208, EC 1.1.1.153). Catalysed by sepiapterin reductase: SPR (105075771).

[Molybdenum cofactor biosynthesis, GTP => molybdenum cofactor (module M00880, complete in this genome)]
1) GTP => (8S)-3',8-Cyclo-7,8-dihydroguanosine 5'-triphosphate. GTP + S-Adenosyl-L-methionine + Reduced acceptor <=> (8S)-3',8-Cyclo-7,8-dihydroguanosine 5'-triphosphate + 5'-Deoxyadenosine + L-Methionine + Acceptor (R09394, EC 4.1.99.22). Catalysed by GTP 3',8-cyclase / cyclic pyranopterin monophosphate synthase: MOCS1 (105083752).
2) (8S)-3',8-Cyclo-7,8-dihydroguanosine 5'-triphosphate => Precursor Z. (8S)-3',8-Cyclo-7,8-dihydroguanosine 5'-triphosphate + H2O <=> Precursor Z + Diphosphate (R11372, EC 4.6.1.17). Catalysed by GTP 3',8-cyclase / cyclic pyranopterin monophosphate synthase: MOCS1.
3) Precursor Z => Molybdopterin. Precursor Z + 2 Thiocarboxy-[sulfur-carrier protein] <=> Molybdopterin + 2 Sulfur-carrier protein (R09395, EC 2.8.1.12). Catalysed by molybdopterin synthase catalytic subunit: MOCS2 (105077822).
4) Molybdopterin => Adenylated molybdopterin. ATP + Molybdopterin <=> Diphosphate + Adenylated molybdopterin (R09726, EC 2.7.7.75). Catalysed by gephyrin: GPHN (105074685).
5) Adenylated molybdopterin => Molybdoenzyme molybdenum cofactor. Adenylated molybdopterin + Molybdate <=> Molybdoenzyme molybdenum cofactor + AMP + H2O (R09735, EC 2.10.1.1). Catalysed by gephyrin: GPHN.

[Tetrahydrofolate biosynthesis, GTP => THF (module M00126, partly present)]
1) GTP => Formamidopyrimidine nucleoside triphosphate. Reaction R00428 (GCH1), as in step 1 of module M00842.
2) Formamidopyrimidine nucleoside triphosphate => 2,5-Diaminopyrimidine nucleoside triphosphate. Reaction R05046 (GCH1), as in step 2 of module M00842.
3) 2,5-Diaminopyrimidine nucleoside triphosphate => 2,5-Diamino-6-(5'-triphosphoryl-3',4'-trihydroxy-2'-oxopentyl)-amino-4-oxopyrimidine. Reaction R05048 (GCH1), as in step 3 of module M00842.
4) 2,5-Diamino-6-(5'-triphosphoryl-3',4'-trihydroxy-2'-oxopentyl)-amino-4-oxopyrimidine => 7,8-Dihydroneopterin 3'-triphosphate. Reaction R04639 (GCH1), as in step 4 of module M00842.
5) 7,8-Dihydroneopterin 3'-triphosphate => Dihydroneopterin phosphate. Reaction R04638. No gene is listed for this step.
6) Dihydroneopterin phosphate => 7,8-Dihydroneopterin. Reaction R04621. No gene is listed for this step.
- Alternative to steps 5-6: 7,8-Dihydroneopterin 3'-triphosphate => 7,8-Dihydroneopterin. 7,8-Dihydroneopterin 3'-triphosphate + 3 H2O <=> 7,8-Dihydroneopterin + 3 Orthophosphate (R04620, EC 3.1.3.1). Catalysed by alkaline phosphatase: 105063631, 105063632, 105063633, ALPL (105070883).
7) 7,8-Dihydroneopterin => 6-(Hydroxymethyl)-7,8-dihydropterin. Reaction R03504. No gene is listed for this step.
8) 6-(Hydroxymethyl)-7,8-dihydropterin => 6-Hydroxymethyl-7,8-dihydropterin diphosphate. Reaction R03503. No gene is listed for this step.
9) From the product of step 7: 6-(Hydroxymethyl)-7,8-dihydropterin => Dihydropteroate. Reaction R03066. No gene is listed for this step.
10) From the product of step 8: 6-Hydroxymethyl-7,8-dihydropterin diphosphate => Dihydropteroate. Reaction R03067. No gene is listed for this step.
11) Dihydropteroate => Dihydrofolate. ATP + Dihydropteroate + L-Glutamate <=> ADP + Orthophosphate + Dihydrofolate (R02237, EC 6.3.2.17). Catalysed by folylpolyglutamate synthase: FPGS (105065963).
12) Dihydrofolate <=> Tetrahydrofolate. Tetrahydrofolate + NAD+ <=> Dihydrofolate + NADH + H+ (R00936, EC 1.5.1.3). Catalysed by dihydrofolate reductase: DHFR (105064335). Alternatively: Tetrahydrofolate + NADP+ <=> Dihydrofolate + NADPH + H+ (R00939, EC 1.5.1.3). Catalysed by dihydrofolate reductase: DHFR.

[Further reactions]
- 7,8-Dihydroneopterin 3'-triphosphate => 6-Carboxy-5,6,7,8-tetrahydropterin. 7,8-Dihydroneopterin 3'-triphosphate + H2O <=> 6-Carboxy-5,6,7,8-tetrahydropterin + Acetaldehyde + Triphosphate (R09959, EC 4.1.2.50). Catalysed by 6-pyruvoyltetrahydropterin/6-carboxytetrahydropterin synthase: PTS.
- Dihydrofolate <=> Folate. Dihydrofolate + NAD+ <=> Folate + NADH + H+ (R02235, EC 1.5.1.3). Catalysed by dihydrofolate reductase: DHFR.
- Folate => Tetrahydrofolate. Tetrahydrofolate + 2 NAD+ <=> Folate + 2 NADH + 2 H+ (R00937, EC 1.5.1.3). Catalysed by dihydrofolate reductase: DHFR.
- Tetrahydrofolate <=> THF-L-glutamate. ATP + Tetrahydrofolate + L-Glutamate <=> ADP + Orthophosphate + THF-L-glutamate (R00942, EC 6.3.2.17). Catalysed by folylpolyglutamate synthase: FPGS.
- Folate => Tetrahydrofolate. Tetrahydrofolate + 2 NADP+ <=> Folate + 2 NADPH + 2 H+ (R00940, EC 1.5.1.3). Catalysed by dihydrofolate reductase: DHFR.
- Dihydrofolate <=> Folate. Dihydrofolate + NADP+ <=> Folate + NADPH + H+ (R02236, EC 1.5.1.3). Catalysed by dihydrofolate reductase: DHFR.
- 6-Pyruvoyltetrahydropterin => 6-Lactoyl-5,6,7,8-tetrahydropterin. 6-Lactoyl-5,6,7,8-tetrahydropterin + NADP+ <=> 6-Pyruvoyltetrahydropterin + NADPH + H+ (R04285, EC 1.1.1.184, 1.1.1.21). Catalysed by aldehyde reductase: AKR1B1 (105063065); carbonyl reductase 1: 105070208.
- 6-Lactoyl-5,6,7,8-tetrahydropterin => Tetrahydrobiopterin. Tetrahydrobiopterin + NADP+ <=> 6-Lactoyl-5,6,7,8-tetrahydropterin + NADPH + H+ (R01813, EC 1.1.1.153). Catalysed by sepiapterin reductase: SPR.
- Tetrahydrobiopterin => 4a-Hydroxytetrahydrobiopterin. L-Phenylalanine + Tetrahydrobiopterin + Oxygen <=> L-Tyrosine + 4a-Hydroxytetrahydrobiopterin (R07211, EC 1.14.16.1). Catalysed by phenylalanine-4-hydroxylase: PAH (105081292).
- 4a-Hydroxytetrahydrobiopterin => Dihydrobiopterin. 4a-Hydroxytetrahydrobiopterin <=> Dihydrobiopterin + H2O (R04734, EC 4.2.1.96). Catalysed by 4a-hydroxytetrahydrobiopterin dehydratase: PCBD1 (105066337), PCBD2 (105082136).
- Dihydrobiopterin <=> Tetrahydrobiopterin. Dihydrobiopterin + NADH + H+ <=> Tetrahydrobiopterin + NAD+ (R01793, EC 1.5.1.34). Catalysed by dihydropteridine reductase: QDPR (105083264).
- Tetrahydrobiopterin => 4a-Hydroxytetrahydrobiopterin. L-Tyrosine + Tetrahydrobiopterin + Oxygen <=> 3,4-Dihydroxy-L-phenylalanine + 4a-Hydroxytetrahydrobiopterin (R07212, EC 1.14.16.2). Catalysed by tyrosine 3-monooxygenase: TH (105070385).
- Tetrahydrobiopterin => 4a-Hydroxytetrahydrobiopterin. L-Tryptophan + Tetrahydrobiopterin + Oxygen <=> 5-Hydroxy-L-tryptophan + 4a-Hydroxytetrahydrobiopterin (R07213, EC 1.14.16.4). Catalysed by tryptophan 5-monooxygenase: TPH2 (105072045), TPH1 (105076585).
- Dihydrobiopterin <=> Tetrahydrobiopterin. Dihydrobiopterin + NADPH + H+ <=> Tetrahydrobiopterin + NADP+ (R01794, EC 1.5.1.34). Catalysed by dihydropteridine reductase: QDPR.
- 7,8-Dihydrobiopterin => Tetrahydrobiopterin. Tetrahydrobiopterin + NADP+ <=> 7,8-Dihydrobiopterin + NADPH + H+ (R11765, EC 1.5.1.3). Catalysed by dihydrofolate reductase: DHFR.
- Sepiapterin => 7,8-Dihydrobiopterin. 7,8-Dihydrobiopterin + NADP+ <=> Sepiapterin + NADPH + H+ (R02975, EC 1.1.1.153, 1.1.1.184). Catalysed by sepiapterin reductase: SPR; carbonyl reductase 1: 105070208.
- 6-Pyruvoyltetrahydropterin => 6-(1'-Hydroxy-2'-oxopropyl)-tetrahydropterin. 6-(1'-Hydroxy-2'-oxopropyl)-tetrahydropterin + NADP+ <=> 6-Pyruvoyltetrahydropterin + NADPH + H+ (R11763, EC 1.1.1.153, 1.1.1.213). Catalysed by sepiapterin reductase: SPR; aldo-keto reductase family 1 member C3: 105074137, 105074417, 105074427, 105074728.
- 6-(1'-Hydroxy-2'-oxopropyl)-tetrahydropterin => Tetrahydrobiopterin. Tetrahydrobiopterin + NADP+ <=> 6-(1'-Hydroxy-2'-oxopropyl)-tetrahydropterin + NADPH + H+ (R11764, EC 1.1.1.21). Catalysed by aldehyde reductase: AKR1B1.
- Molybdoenzyme molybdenum cofactor => Thio-molybdenum cofactor. Molybdoenzyme molybdenum cofactor + L-Cysteine + Reduced acceptor + H+ <=> Thio-molybdenum cofactor + L-Alanine + H2O + Acceptor (R11583, EC 2.8.1.9). Catalysed by molybdenum cofactor sulfurtransferase: MOCOS (105062816).
- THF-polyglutamate <=> THF-polyglutamate. ATP + THF-polyglutamate(n) + L-Glutamate <=> ADP + Orthophosphate + THF-polyglutamate(n+1) (R04241, EC 6.3.2.17). Catalysed by folylpolyglutamate synthase: FPGS.
- THF-polyglutamate => Tetrahydrofolate. THF-polyglutamate + (n-1) H2O <=> Tetrahydrofolate + (n-1) L-Glutamate (R04242, EC 3.4.19.9). Catalysed by gamma-glutamyl hydrolase: GGH (105081466).

[Modules complete in this genome]
- Tetrahydrobiopterin biosynthesis, GTP => BH4 (M00842)
- Molybdenum cofactor biosynthesis, GTP => molybdenum cofactor (M00880)
